Pathway: Pyruvate metabolism - Lactococcus garvieae Lg2
KEGG pathway lgv00620
Organism: Lactococcus garvieae Lg2 (Prokaryotes > Bacteria > Bacilli > Lactococcus)
Genes are placed on KEGG's reference pathway by orthology. The organism may not use every step.
Class: Metabolism > Carbohydrate metabolism

Pyruvate oxidation, pyruvate => acetyl-CoA (module M00307, complete in this genome):
1) Pyruvate + Thiamin diphosphate => 2-(alpha-Hydroxyethyl)thiamine diphosphate. Pyruvate + Thiamin diphosphate <=> 2-(alpha-Hydroxyethyl)thiamine diphosphate + CO2 (R00014, EC 1.2.4.1). Catalysed by pyruvate dehydrogenase E1 component subunit alpha: LCGL_0032; pyruvate dehydrogenase E1 component subunit beta: LCGL_0031.
2) 2-(alpha-Hydroxyethyl)thiamine diphosphate + Enzyme N6-(lipoyl)lysine <=> [Dihydrolipoyllysine-residue acetyltransferase] S-acetyldihydrolipoyllysine + Thiamin diphosphate (R03270, EC 1.2.4.1). Catalysed by pyruvate dehydrogenase E1 component subunit alpha: LCGL_0032; pyruvate dehydrogenase E1 component subunit beta: LCGL_0031.
3) [Dihydrolipoyllysine-residue acetyltransferase] S-acetyldihydrolipoyllysine <=> Acetyl-CoA + Enzyme N6-(dihydrolipoyl)lysine. Acetyl-CoA + Enzyme N6-(dihydrolipoyl)lysine <=> CoA + [Dihydrolipoyllysine-residue acetyltransferase] S-acetyldihydrolipoyllysine (R02569, EC 2.3.1.12). Catalysed by pyruvate dehydrogenase E2 component (dihydrolipoyllysine-residue acetyltransferase): LCGL_0030.
* Alternative to steps 1-3: Pyruvate => Acetyl-CoA. Pyruvate + CoA + NAD+ <=> Acetyl-CoA + CO2 + NADH + H+ (R00209, EC 1.2.1.104). Catalysed by pyruvate dehydrogenase E1 component subunit alpha: LCGL_0032; pyruvate dehydrogenase E1 component subunit beta: LCGL_0031; dihydrolipoyl dehydrogenase: LCGL_0029; pyruvate dehydrogenase E2 component (dihydrolipoyllysine-residue acetyltransferase): LCGL_0030. Alternatively: 2 Reduced ferredoxin + Acetyl-CoA + CO2 + 2 H+ <=> 2 Oxidized ferredoxin + Pyruvate + CoA (R01196, EC 1.2.7.1). Catalysed by pyruvate-ferredoxin/flavodoxin oxidoreductase: LCGL_0303. Alternatively: Pyruvate + CoA + Oxidized flavodoxin <=> Acetyl-CoA + CO2 + Reduced flavodoxin (R10866, EC 1.2.8.1). Catalysed by pyruvate-ferredoxin/flavodoxin oxidoreductase: LCGL_0303.
4) Enzyme N6-(dihydrolipoyl)lysine <=> Enzyme N6-(lipoyl)lysine. Enzyme N6-(dihydrolipoyl)lysine + NAD+ <=> Enzyme N6-(lipoyl)lysine + NADH + H+ (R07618, EC 1.8.1.4). Catalysed by dihydrolipoyl dehydrogenase: LCGL_0029.

Phosphate acetyltransferase-acetate kinase pathway, acetyl-CoA => acetate (module M00579, complete in this genome):
1) Acetyl-CoA <=> Acetyl phosphate. Acetyl-CoA + Orthophosphate <=> CoA + Acetyl phosphate (R00230, EC 2.3.1.8). Catalysed by phosphate acetyltransferase: LCGL_0696.
2) Acetyl phosphate <=> Acetate. ATP + Acetate <=> ADP + Acetyl phosphate (R00315, EC 2.7.2.1). Catalysed by acetate kinase: LCGL_1752, LCGL_1753.

Further reactions:
* Pyruvate <=> Phosphoenolpyruvate. ATP + Pyruvate + Orthophosphate <=> AMP + Phosphoenolpyruvate + Diphosphate (R00206, EC 2.7.9.1). Catalysed by pyruvate, orthophosphate dikinase: LCGL_0982.
* Phosphoenolpyruvate => Pyruvate. ATP + Pyruvate <=> ADP + Phosphoenolpyruvate (R00200, EC 2.7.1.40). Catalysed by pyruvate kinase: LCGL_1336.
* Pyruvate => Acetyl phosphate. Pyruvate + Orthophosphate + Oxygen <=> Acetyl phosphate + Hydrogen peroxide + CO2 (R00207, EC 1.2.3.3). Catalysed by pyruvate oxidase: LCGL_0962.
* Acetyl phosphate => Acetate. Acetyl phosphate + H2O <=> Acetate + Orthophosphate (R00317, EC 3.6.1.7). Catalysed by acylphosphatase: LCGL_1547.
* Acetyl-CoA + Formate <=> Pyruvate. Acetyl-CoA + Formate <=> CoA + Pyruvate (R00212, EC 2.3.1.54). Catalysed by formate C-acetyltransferase: LCGL_0355.
* Acetyl-CoA => Acetoacetyl-CoA. 2 Acetyl-CoA <=> CoA + Acetoacetyl-CoA (R00238, EC 2.3.1.9). Catalysed by acetyl-CoA C-acetyltransferase: LCGL_1242.
* Pyruvate => Oxaloacetate. ATP + Pyruvate + HCO3- <=> ADP + Orthophosphate + Oxaloacetate (R00344, EC 6.4.1.1). Catalysed by pyruvate carboxylase: LCGL_0360.
* Acetyl-CoA => Malonyl-CoA. ATP + Acetyl-CoA + HCO3- <=> ADP + Orthophosphate + Malonyl-CoA (R00742, EC 6.4.1.2). Catalysed by acetyl-CoA carboxylase, biotin carboxylase subunit: LCGL_0539; acetyl-CoA carboxylase carboxyl transferase subunit alpha: LCGL_0542; acetyl-CoA carboxylase carboxyl transferase subunit beta: LCGL_0541; acetyl-CoA carboxylase biotin carboxyl carrier protein: LCGL_0537.
* Phosphoenolpyruvate => Pyruvate. Nucleoside triphosphate + Pyruvate <=> NDP + Phosphoenolpyruvate (R02320, EC 2.7.1.40). Catalysed by pyruvate kinase: LCGL_1336.
* (S)-Malate => (S)-Lactate. (S)-Malate <=> (S)-Lactate + CO2 (R11074, EC 4.1.1.101). Catalysed by malolactic enzyme: LCGL_1022.
* (S)-Lactate <=> Pyruvate. (S)-Lactate + NAD+ <=> Pyruvate + NADH + H+ (R00703, EC 1.1.1.27). Catalysed by L-lactate dehydrogenase: LCGL_0168, LCGL_0416, LCGL_1335.
* Acetaldehyde <=> Acetyl-CoA. Acetaldehyde + CoA + NAD+ <=> Acetyl-CoA + NADH + H+ (R00228, EC 1.2.1.10). Catalysed by acetaldehyde dehydrogenase / alcohol dehydrogenase: LCGL_1883.
* Ethanol <=> Acetaldehyde. Ethanol + NAD+ <=> Acetaldehyde + NADH + H+ (R00754, EC 1.1.1.1). Catalysed by acetaldehyde dehydrogenase / alcohol dehydrogenase: LCGL_1883.
* (R)-S-Lactoylglutathione => (R)-Lactate. (R)-S-Lactoylglutathione + H2O <=> Glutathione + (R)-Lactate (R01736, EC 3.1.2.6). Catalysed by hydroxyacylglutathione hydrolase: LCGL_0331.
* (R)-S-Lactoylglutathione <=> Methylglyoxal. (R)-S-Lactoylglutathione <=> Glutathione + Methylglyoxal (R02530, EC 4.4.1.5). Catalysed by lactoylglutathione lyase: LCGL_0362, LCGL_0984, LCGL_1745.

Modules complete in this genome:
* Phosphate acetyltransferase-acetate kinase pathway, acetyl-CoA => acetate (M00579)
* Pyruvate oxidation, pyruvate => acetyl-CoA (M00307)
